A KEGG organism pathway
Organism: Shigella dysenteriae 1617 (serotype 1) (Prokaryotes > Bacteria > Enterobacteria > Shigella)
Projected from a reference pathway through KEGG orthologs, so not all of it need apply to this organism.

Reaction sequence 1 (genes listed for only part of it)
1) Pyruvate => (R)-2-Methylmalate. Reaction R07399. No gene is listed for this step.
2) (R)-2-Methylmalate <=> 2-Methylmaleate. (R)-2-Methylmalate <=> 2-Methylmaleate + H2O (R03896, EC 4.2.1.35). Catalysed by 3-isopropylmalate/(R)-2-methylmalate dehydratase large subunit: Asd1617_00120; 3-isopropylmalate/(R)-2-methylmalate dehydratase small subunit: Asd1617_00119.
3) 2-Methylmaleate <=> D-erythro-3-Methylmalate. 2-Methylmaleate + H2O <=> D-erythro-3-Methylmalate (R03898, EC 4.2.1.35). Catalysed by 3-isopropylmalate/(R)-2-methylmalate dehydratase large subunit: Asd1617_00120; 3-isopropylmalate/(R)-2-methylmalate dehydratase small subunit: Asd1617_00119.
4) D-erythro-3-Methylmalate <=> 2-Oxobutanoate. 2-Oxobutanoate + CO2 + NADH + H+ <=> D-erythro-3-Methylmalate + NAD+ (R00994, EC 1.1.1.85). Catalysed by 3-isopropylmalate dehydrogenase: Asd1617_00121.

Further reactions
  Pyruvate => (S)-2-Acetolactate. (S)-2-Acetolactate + CO2 <=> 2 Pyruvate (R00226, EC 2.2.1.6). Catalysed by acetolactate synthase I/II/III large subunit: Asd1617_00128, Asd1617_05430, Asd1617_05211; acetolactate synthase I/III small subunit: Asd1617_00129, Asd1617_05429.
  L-threo-3-Methylaspartate <=> L-Glutamate (R00262, EC 5.4.99.1). Catalysed by methylaspartate mutase sigma subunit: Asd1617_00852; methylaspartate mutase epsilon subunit: Asd1617_00850.
  Itaconate <=> Itaconyl-CoA. ATP + Itaconate + CoA <=> ADP + Orthophosphate + Itaconyl-CoA (R02404, EC 6.2.1.5). Catalysed by succinyl-CoA synthetase alpha subunit: Asd1617_00842; succinyl-CoA synthetase beta subunit: Asd1617_00841.
  L-threo-3-Methylaspartate => Mesaconate. L-threo-3-Methylaspartate <=> Mesaconate + Ammonia (R03696, EC 4.3.1.2). Catalysed by methylaspartate ammonia-lyase: Asd1617_00848.

The pathway described above: C5-Branched dibasic acid metabolism - Shigella dysenteriae 1617 (serotype 1)
KEGG pathway sdz00660
Class: Metabolism > Carbohydrate metabolism
